Histidine metabolism in Mesorhizobium amorphae CCNWGS0123
Subsystem of KBase model GCF_001686985.1, a genome-scale metabolic model of Mesorhizobium amorphae CCNWGS0123. It holds 16 reactions and 36 genes.
The model file names no subsystems; reactions are grouped by the subsystem or pathway that their identifiers have in BiGG, VMH, KEGG or MetaCyc, so a group may be only a fragment of its pathway.

reaction | equation | compartment | EC | gene rule | PMID
5-Amino-2-oxopentanoate:2-oxoglutarate aminotransferase | 2-Oxoglutarate + L-histidinol-phosphate <=> L-Glutamate + imidazole acetol-phosphate | cytosol | 2.6.1.9 | A6B35_RS00665 and A6B35_RS10555 and A6B35_RS12855 | -
N-Formyl-L-glutamate amidohydrolase | H2O + N-Formyl-L-glutamate <=> L-Glutamate + Formate | cytosol | 3.5.1.68 | A6B35_RS16680 and A6B35_RS18055 and A6B35_RS28030 | -
1-(5-phospho-D-ribosyl)-ATP:diphosphate phospho-alpha-D-ribosyl-transferase | ATP + PRPP => PPi + H+ + Phosphoribosyl-ATP | cytosol | 2.4.2.17 | A6B35_RS09450 or A6B35_RS09445 | -
Phosphoribosyl-ATP pyrophosphohydrolase | H2O + Phosphoribosyl-ATP => PPi + 2 H+ + Phosphoribosyl-AMP | cytosol | 3.6.1.31 | A6B35_RS20915 and A6B35_RS05070 | -
1-(5-phospho-D-ribosyl)-AMP 1,6-hydrolase | H2O + Phosphoribosyl-AMP <=> phosphoribosylformiminoaicar-phosphate | cytosol | 3.5.4.19 | A6B35_RS20915 and A6B35_RS05070 | -
N-(5'-Phospho-D-ribosylformimino)-5-amino-1- (5''-phospho-D-ribosyl)-4-imidazolecarboxamide ketol-isomerase | H+ + phosphoribosylformiminoaicar-phosphate <=> phosphoribulosylformimino-AICAR-phosphate | cytosol | 5.3.1.16 | A6B35_RS05085 | -
Imidazole-glycerol-3-phosphate synthase | L-Glutamine + phosphoribulosylformimino-AICAR-phosphate => L-Glutamate + 2 H+ + D-erythro-imidazol-glycerol-phosphate + AICAR | cytosol | 2.4.2.-, 4.1.3.-, 4.3.2.10 | A6B35_RS05095 and A6B35_RS05075 | -
D-erythro-1-(Imidazol-4-yl)glycerol 3-phosphate hydro-lyase | D-erythro-imidazol-glycerol-phosphate => H2O + imidazole acetol-phosphate | cytosol | 4.2.1.19 | A6B35_RS05105 | -
L-Histidinol-phosphate phosphohydrolase | H2O + L-histidinol-phosphate => Phosphate + L-Histidinol | cytosol | 3.1.3.15 | A6B35_RS28025 | -
L-Histidinol:NAD+ oxidoreductase | NAD + L-Histidinol <=> NADH + H+ + L-Histidinal | cytosol | 1.1.1.23 | A6B35_RS08890 | -
L-Histidinal:NAD+ oxidoreductase | H2O + NAD + L-Histidinal => NADH + 2 H+ + L-Histidine | cytosol | 1.1.1.23 | A6B35_RS08890 | -
L-histidine ammonia-lyase (urocanate-forming) | L-Histidine => NH3 + Urocanate | cytosol | 4.3.1.3 | A6B35_RS16675 | -
4,5-Dihydro-4-oxo-5-imidazolepropanoate hydro-lyase | H+ + 4-Imidazolone-5-propanoate <=> H2O + Urocanate | cytosol | 4.2.1.49 | A6B35_RS16685 | -
4-imidazolone-5-propanoate amidohydrolase | H2O + H+ + 4-Imidazolone-5-propanoate => N-Formimino-L-glutamate | cytosol | 3.5.2.7 | A6B35_RS16670 | -
N-Formimino-L-glutamate iminohydrolase | H2O + N-Formimino-L-glutamate <=> NH3 + N-Formyl-L-glutamate | cytosol | 3.5.3.13 | A6B35_RS16665 | -
Imidazole acetaldehyde:NAD+ oxidoreductase | H2O + NAD + Imidazole acetaldehyde => NADH + 2 H+ + 4-Imidazoleacetate | cytosol | 1.2.1.3 | A6B35_RS09835 and A6B35_RS31565 and A6B35_RS32665 and A6B35_RS10645 and A6B35_RS24940 and A6B35_RS01725 and A6B35_RS06235 and A6B35_RS24635 and A6B35_RS11395 and A6B35_RS23795 and A6B35_RS24425 and A6B35_RS30640 and A6B35_RS31715 and A6B35_RS28220 and A6B35_RS25620 and A6B35_RS16815 | -

Genes: A6B35_RS00665, A6B35_RS10555, A6B35_RS12855, A6B35_RS16675, A6B35_RS16665, A6B35_RS09450, A6B35_RS09445, A6B35_RS28025, A6B35_RS08890, A6B35_RS16680, A6B35_RS18055, A6B35_RS28030, A6B35_RS20915, A6B35_RS05070, A6B35_RS05085, A6B35_RS16670, A6B35_RS05095, A6B35_RS05075, A6B35_RS09835, A6B35_RS31565, A6B35_RS32665, A6B35_RS10645, A6B35_RS24940, A6B35_RS01725, A6B35_RS06235, A6B35_RS24635, A6B35_RS11395, A6B35_RS23795, A6B35_RS24425, A6B35_RS30640, A6B35_RS31715, A6B35_RS28220, A6B35_RS25620, A6B35_RS16815, A6B35_RS16685, A6B35_RS05105